Organism: Utricularia gibba
Source: MapMan bin assignment (PLAZA 5.0)

Regulation (4):
unitig_26.g9714, unitig_749.g13772, unitig_32.g10788, unitig_26.g9713

Transport (7):
unitig_32.g11516 unitig_37.g12244 unitig_578.g15886 unitig_736.g22528 unitig_749.g14174 unitig_8.g4428 unitig_899.g14477

MapMan bin: Nutrient uptake > metal homeostasis > copper
Identifier: 25.4.3
Parent bin: Nutrient uptake > metal homeostasis
Child terms with annotated genes: Nutrient uptake > metal homeostasis > copper > regulation (4); Nutrient uptake > metal homeostasis > copper > uptake transport (7)
